Menaquinone biosynthesis in Physeter macrocephalus

Class: Quinol/quinone metabolism. Proteins placed by automatic annotation (unreviewed entries).

Member: 4-hydroxybenzoate polyprenyltransferase (EC 2.5.1.39). Genes: UBIAD1 (A0A2Y9FVE3)
  menadiol + (2E,6E,10E)-geranylgeranyl diphosphate = menaquinol-4 + diphosphate [RHEA:74083]
  all-trans-decaprenyl diphosphate + 4-hydroxybenzoate = 4-hydroxy-3-(all-trans-decaprenyl)benzoate + diphosphate [RHEA:44564]
